One subsystem of Photobacterium_phosphoreum_MAG_03_testmultiplegenomes (TheMEMOLab/SalmonMicrobialGenomeAtlas_SMGA), a genome-scale metabolic model of Photobacterium phosphoreum: 6 reactions and 7 genes.
The model file names no subsystems; reactions are grouped by the subsystem or pathway that their identifiers have in BiGG, VMH, KEGG or MetaCyc, so a group may be only a fragment of its pathway.

1. ATP molybdopterin adenylyltransferase, EC 2.7.7.75
   ATP + M02488 <=> Diphosphate + 5'-O-{[({[(5aR,8R,9aR)-2-amino-4-oxo-6-sulfanyl-7-sulfido-3,5,5a,8,9a,10-hexahydro-4H-pyrano[3,2-g]pteridin-8-yl]methoxy}phosphinato)oxy]phosphinato}adenosine  (cytosol)
   Genes: Photobacterium_phosphoreum_MAG_03__testmultiplegenomes.RAST.CDS.4118

2. adenylyl molybdopterin molybdate molybdate transferase AMP forming, EC 2.10.1.1
   H+ + 5'-O-{[({[(5aR,8R,9aR)-2-amino-4-oxo-6-sulfanyl-7-sulfido-3,5,5a,8,9a,10-hexahydro-4H-pyrano[3,2-g]pteridin-8-yl]methoxy}phosphinato)oxy]phosphinato}adenosine + Molybdate => H2O + AMP + Mo-molybdopterin  (cytosol)
   Genes: Photobacterium_phosphoreum_MAG_03__testmultiplegenomes.RAST.CDS.3834 or Photobacterium_phosphoreum_MAG_03__testmultiplegenomes.RAST.CDS.3789

3. adenylyltransferase and sulfurtransferase MOCS3, EC 2.7.7.80
   Diphosphate + Carboxyadenylated-MPT-synthases => ATP + cpd27484  (cytosol)
   Genes: Photobacterium_phosphoreum_MAG_03__testmultiplegenomes.RAST.CDS.3835

4. thiocarboxylated molybdopterin synthase cyclic pyranopterin monophosphate sulfurtransferase, EC 2.8.1.12
   M02488 + 2 cpd27484 => H2O + 8-amino-2,12,12-trihydroxy-4,4a,5a,6,9,10,11,11a,12,12a-decahydro-[1,3,2]dioxaphosphinino[4',5':5,6]pyrano[3,2-g]pteridine 2-oxide + 2 Thiocarboxylated-MPT-synthases  (cytosol)
   Genes: Photobacterium_phosphoreum_MAG_03__testmultiplegenomes.RAST.CDS.2133

5. R_rxn45996, EC 4.6.1.17
   H2O + (8S)-3',8-cyclo-7,8-dihydroguanosine 5'-triphosphate <=> Diphosphate + 8-amino-2,12,12-trihydroxy-4,4a,5a,6,9,10,11,11a,12,12a-decahydro-[1,3,2]dioxaphosphinino[4',5':5,6]pyrano[3,2-g]pteridine 2-oxide  (cytosol)
   Genes: Photobacterium_phosphoreum_MAG_03__testmultiplegenomes.RAST.CDS.2135

6. R_rxn45425, EC 4.1.99.22
   S-Adenosyl-L-methionine + GTP + A(H2) <=> H+ + L-Methionine + 5'-Deoxyadenosine + an oxidized electron carrier + (8S)-3',8-cyclo-7,8-dihydroguanosine 5'-triphosphate  (cytosol)
   Genes: Photobacterium_phosphoreum_MAG_03__testmultiplegenomes.RAST.CDS.2136

Subsystem: molybdenum cofactor biosynthesis